Riboflavin biosynthesis in Companilactobacillus heilongjiangensis

Class: Cofactor biosynthesis. Proteins placed by automatic annotation (unreviewed entries).

Sub-pathway: 2-hydroxy-3-oxobutyl phosphate from D-ribulose 5-phosphate
Step 1 of 1: 3,4-dihydroxy-2-butanone-4-phosphate synthase (EC 4.1.99.12); GTP cyclohydrolase II (EC 3.5.4.25). Genes: ribA (JP39_06115, A0A0K2LCD9)
  D-ribulose 5-phosphate = (2S)-2-hydroxy-3-oxobutyl phosphate + formate + H(+) [RHEA:18457]
  GTP + 4 H2O = 2,5-diamino-6-hydroxy-4-(5-phosphoribosylamino)-pyrimidine + formate + 2 phosphate + 3 H(+) [RHEA:23704]

Sub-pathway: 5-amino-6-(D-ribitylamino)uracil from GTP
Step 2 of 4: diaminohydroxyphosphoribosylaminopyrimidine deaminase (EC 3.5.4.26); 5-amino-6-(5-phosphoribosylamino)uracil reductase (EC 1.1.1.193). Genes: JP39_06125 (A0A0K2LCE6)
  2,5-diamino-6-hydroxy-4-(5-phosphoribosylamino)-pyrimidine + H2O + H(+) = 5-amino-6-(5-phospho-D-ribosylamino)uracil + NH4(+) [RHEA:21868]
  5-amino-6-(5-phospho-D-ribitylamino)uracil + NADP(+) = 5-amino-6-(5-phospho-D-ribosylamino)uracil + NADPH + H(+) [RHEA:17845]

Sub-pathway: riboflavin from 2-hydroxy-3-oxobutyl phosphate and 5-amino-6-(D-ribitylamino)uracil
Step 1 of 2: 6,7-dimethyl-8-ribityllumazine synthase (EC 2.5.1.78). Genes: ribH (JP39_06110, A0A0K2LCP2)
  (2S)-2-hydroxy-3-oxobutyl phosphate + 5-amino-6-(D-ribitylamino)uracil = 6,7-dimethyl-8-(1-D-ribityl)lumazine + phosphate + 2 H2O + H(+) [RHEA:26152]
